Organism: Lotus japonicus
Source: MapMan bin assignment (MapMan store resource 543)

Genes assigned to this bin (1):
- lotjagi5g1v0270300

MapMan bin: Cell division > cytokinesis > preprophase microtubule organization > microtubule-associated protein (MOR1)
Identifier: 13.4.1.1
Parent bin: Cell division > cytokinesis > preprophase microtubule organization
